Organism: Parablautia intestinalis. Proteins placed by automatic annotation (unreviewed entries).

Sub-pathway: L-serine from 3-phospho-D-glycerate
Step 1 of 3: phosphoglycerate dehydrogenase (EC 1.1.1.95); 2-oxoglutarate reductase (EC 1.1.1.399). Genes: D7V94_15670 (A0A3A9AR45)
  (2R)-3-phosphoglycerate + NAD(+) = 3-phosphooxypyruvate + NADH + H(+) [RHEA:12641]
  (R)-2-hydroxyglutarate + NAD(+) = 2-oxoglutarate + NADH + H(+) [RHEA:49612]
Step 2 of 3: phosphoserine transaminase (EC 2.6.1.52). Genes: serC (D7V94_15665, A0A3A9AEG7)
  O-phospho-L-serine + 2-oxoglutarate = 3-phosphooxypyruvate + L-glutamate [RHEA:14329]
  4-(phosphooxy)-L-threonine + 2-oxoglutarate = (R)-3-hydroxy-2-oxo-4-phosphooxybutanoate + L-glutamate [RHEA:16573]

Pathway: L-serine biosynthesis (amino-acid biosynthesis) in Parablautia intestinalis.
